Fatty acid degradation - Natronorubrum daqingense
KEGG pathway hda00071
Organism: Natronorubrum daqingense (Prokaryotes > Archaea > Methanobacteriota > Natronorubrum)
Projected from a reference pathway through KEGG orthologs, so not all of it need apply to this organism.
Class: Metabolism > Lipid metabolism

beta-Oxidation (module M00087, partly present)
Step 1: Palmitoyl-CoA => trans-Hexadec-2-enoyl-CoA. Palmitoyl-CoA + FAD <=> trans-Hexadec-2-enoyl-CoA + FADH2 (R01279, EC 1.3.8.7). Catalysed by acyl-CoA dehydrogenase: BB347_01650, BB347_07080, BB347_07180, BB347_11435, BB347_11455, BB347_11520, BB347_11545, BB347_13360.
Step 2: trans-Hexadec-2-enoyl-CoA <=> (S)-3-Hydroxyhexadecanoyl-CoA. Reaction R04738. No gene is listed for this step.
Step 3: (S)-3-Hydroxyhexadecanoyl-CoA <=> 3-Oxopalmitoyl-CoA. Reaction R04737. No gene is listed for this step.
Step 4: 3-Oxopalmitoyl-CoA <=> Tetradecanoyl-CoA + Acetyl-CoA. Tetradecanoyl-CoA + Acetyl-CoA <=> CoA + 3-Oxopalmitoyl-CoA (R03991, EC 2.3.1.16). Catalysed by acetyl-CoA acyltransferase: BB347_02010, BB347_07175, BB347_11330, BB347_11630, BB347_12295.
Step 5: Tetradecanoyl-CoA => trans-Tetradec-2-enoyl-CoA. Tetradecanoyl-CoA + FAD <=> trans-Tetradec-2-enoyl-CoA + FADH2 (R03990, EC 1.3.8.7). Catalysed by acyl-CoA dehydrogenase: BB347_01650, BB347_07080, BB347_07180, BB347_11435, BB347_11455, BB347_11520, BB347_11545, BB347_13360.
Step 6: trans-Tetradec-2-enoyl-CoA <=> (S)-3-Hydroxytetradecanoyl-CoA. Reaction R04740. No gene is listed for this step.
Step 7: (S)-3-Hydroxytetradecanoyl-CoA <=> 3-Oxotetradecanoyl-CoA. Reaction R04739. No gene is listed for this step.
Step 8: 3-Oxotetradecanoyl-CoA <=> Lauroyl-CoA + Acetyl-CoA. Lauroyl-CoA + Acetyl-CoA <=> CoA + 3-Oxotetradecanoyl-CoA (R03858, EC 2.3.1.16). Catalysed by acetyl-CoA acyltransferase: BB347_02010, BB347_07175, BB347_11330, BB347_11630, BB347_12295.
Step 9: Lauroyl-CoA => 2-trans-Dodecenoyl-CoA. Lauroyl-CoA + FAD <=> 2-trans-Dodecenoyl-CoA + FADH2 (R03857, EC 1.3.8.7). Catalysed by acyl-CoA dehydrogenase: BB347_01650, BB347_07080, BB347_07180, BB347_11435, BB347_11455, BB347_11520, BB347_11545, BB347_13360.
Step 10: 2-trans-Dodecenoyl-CoA <=> (S)-3-Hydroxydodecanoyl-CoA. Reaction R04170. No gene is listed for this step.
Step 11: (S)-3-Hydroxydodecanoyl-CoA <=> 3-Oxododecanoyl-CoA. Reaction R04741. No gene is listed for this step.
Step 12: 3-Oxododecanoyl-CoA <=> Decanoyl-CoA + Acetyl-CoA. Decanoyl-CoA + Acetyl-CoA <=> CoA + 3-Oxododecanoyl-CoA (R04742, EC 2.3.1.16). Catalysed by acetyl-CoA acyltransferase: BB347_02010, BB347_07175, BB347_11330, BB347_11630, BB347_12295.
Step 13: Decanoyl-CoA => trans-Dec-2-enoyl-CoA. Decanoyl-CoA + FAD <=> trans-Dec-2-enoyl-CoA + FADH2 (R04754, EC 1.3.8.7). Catalysed by acyl-CoA dehydrogenase: BB347_01650, BB347_07080, BB347_07180, BB347_11435, BB347_11455, BB347_11520, BB347_11545, BB347_13360.
Step 14: trans-Dec-2-enoyl-CoA <=> (S)-Hydroxydecanoyl-CoA. Reaction R04744. No gene is listed for this step.
Step 15: (S)-Hydroxydecanoyl-CoA <=> 3-Oxodecanoyl-CoA. Reaction R04743. No gene is listed for this step.
Step 16: 3-Oxodecanoyl-CoA <=> Octanoyl-CoA + Acetyl-CoA. Octanoyl-CoA + Acetyl-CoA <=> CoA + 3-Oxodecanoyl-CoA (R03778, EC 2.3.1.16). Catalysed by acetyl-CoA acyltransferase: BB347_02010, BB347_07175, BB347_11330, BB347_11630, BB347_12295.
Step 17: Octanoyl-CoA => trans-Oct-2-enoyl-CoA. Octanoyl-CoA + FAD <=> trans-Oct-2-enoyl-CoA + FADH2 (R03777, EC 1.3.8.7). Catalysed by acyl-CoA dehydrogenase: BB347_01650, BB347_07080, BB347_07180, BB347_11435, BB347_11455, BB347_11520, BB347_11545, BB347_13360.
Step 18: trans-Oct-2-enoyl-CoA <=> (S)-3-Hydroxyoctanoyl-CoA. Reaction R04746. No gene is listed for this step.
Step 19: (S)-3-Hydroxyoctanoyl-CoA <=> 3-Oxooctanoyl-CoA. Reaction R04745. No gene is listed for this step.
Step 20: 3-Oxooctanoyl-CoA <=> Hexanoyl-CoA + Acetyl-CoA. Hexanoyl-CoA + Acetyl-CoA <=> CoA + 3-Oxooctanoyl-CoA (R04747, EC 2.3.1.16). Catalysed by acetyl-CoA acyltransferase: BB347_02010, BB347_07175, BB347_11330, BB347_11630, BB347_12295.
Step 21: Hexanoyl-CoA => trans-Hex-2-enoyl-CoA. Hexanoyl-CoA + FAD <=> trans-Hex-2-enoyl-CoA + FADH2 (R04751, EC 1.3.8.7). Catalysed by acyl-CoA dehydrogenase: BB347_01650, BB347_07080, BB347_07180, BB347_11435, BB347_11455, BB347_11520, BB347_11545, BB347_13360.
Step 22: trans-Hex-2-enoyl-CoA <=> (S)-Hydroxyhexanoyl-CoA. Reaction R04749. No gene is listed for this step.
Step 23: (S)-Hydroxyhexanoyl-CoA <=> 3-Oxohexanoyl-CoA. Reaction R04748. No gene is listed for this step.
Step 24: 3-Oxohexanoyl-CoA <=> Butanoyl-CoA + Acetyl-CoA. Acetyl-CoA + Butanoyl-CoA <=> CoA + 3-Oxohexanoyl-CoA (R01177, EC 2.3.1.16, 2.3.1.9). Catalysed by acetyl-CoA C-acetyltransferase: BB347_01335, BB347_04515, BB347_05310, BB347_11390, BB347_11570, BB347_14565; acetyl-CoA acyltransferase: BB347_02010, BB347_07175, BB347_11330, BB347_11630, BB347_12295.
Step 25: Butanoyl-CoA => Crotonoyl-CoA. Butanoyl-CoA + FAD <=> FADH2 + Crotonoyl-CoA (R01175, EC 1.3.8.7). Catalysed by acyl-CoA dehydrogenase: BB347_01650, BB347_07080, BB347_07180, BB347_11435, BB347_11455, BB347_11520, BB347_11545, BB347_13360.
Step 26: Crotonoyl-CoA <=> (S)-3-Hydroxybutanoyl-CoA. Reaction R03026. No gene is listed for this step.
Step 27: (S)-3-Hydroxybutanoyl-CoA <=> Acetoacetyl-CoA. Reaction R01975. No gene is listed for this step.
Step 28: Acetoacetyl-CoA <=> Acetyl-CoA. 2 Acetyl-CoA <=> CoA + Acetoacetyl-CoA (R00238, EC 2.3.1.16, 2.3.1.9). Catalysed by acetyl-CoA C-acetyltransferase: BB347_01335, BB347_04515, BB347_05310, BB347_11390, BB347_11570, BB347_14565; acetyl-CoA acyltransferase: BB347_02010, BB347_07175, BB347_11330, BB347_11630, BB347_12295.

Further reactions
  Hexadecanoic acid <=> Palmitoyl-CoA. ATP + Hexadecanoic acid + CoA <=> AMP + Palmitoyl-CoA + Diphosphate (R01280, EC 6.2.1.3). Catalysed by long-chain-fatty-acid---CoA ligase: BB347_03570, BB347_04115, BB347_05015, BB347_05485, BB347_07150, BB347_07185, BB347_10365, BB347_11340, BB347_11405, BB347_11615, BB347_12265.
  Glutaryl-CoA => Crotonoyl-CoA. Glutaryl-CoA + FAD <=> FADH2 + Crotonoyl-CoA + CO2 (R02487, EC 1.3.8.6). Catalysed by glutaryl-CoA dehydrogenase: BB347_11355, BB347_14400.
  Primary alcohol <=> Aldehyde. Primary alcohol + NAD+ <=> Aldehyde + NADH + H+ (R00623, EC 1.1.1.1). Catalysed by alcohol dehydrogenase, propanol-preferring: BB347_07195, BB347_09160, BB347_15225.
  Aldehyde <=> Fatty acid. Aldehyde + NAD+ + H2O <=> Fatty acid + NADH + H+ (R00631, EC 1.2.1.3). Catalysed by aldehyde dehydrogenase (NAD+): BB347_02620, BB347_03295, BB347_05680, BB347_11295, BB347_14690.

Modules complete in this genome
  beta-Oxidation, acyl-CoA synthesis (M00086)
